# Photosynthesis > calvin cycle > fructose-1,6-bisphosphatase

Organism: Brassica napus
Source: MapMan bin assignment (PLAZA 5.0)

Genes assigned to this bin (4):
C04p38410 A09p46950 C08p29270 A04p05710

Identifier: 1.2.6
Parent bin: Photosynthesis > calvin cycle
